Reactions with no subsystem in Caulobacter segnis ATCC 21756
Subsystem of EMBL GEMs Caulobacter segnis ATCC 21756, a genome-scale metabolic model of Caulobacter segnis ATCC 21756. It holds 20 reactions and 15 genes.

1. L-alanine dehydrogenase (ALAD_syn), EC 1.4.1.1
   H+ + Nicotinamide adenine dinucleotide - reduced + Ammonium + Pyruvate → L-Alanine + H2O + Nicotinamide adenine dinucleotide  (cytosol)
   Genes: ald

2. Biomass reaction (Growth)
   0.000215957 10-Formyltetrahydrofolate + 0.497466 L-Alanine + 0.000215957 S-Adenosyl-L-methionine + 0.286451 L-Arginine + 0.233442 L-Asparagine + 0.233442 L-Aspartate + 52.4155 ATP + 0.00504062 Calcium + 0.00504062 Chloride + 0.000557809 Coenzyme A + 9.68419e-05 Co2+ + 0.129292 CTP + 0.000686609 Cu2+ + 0.0886878 L-Cysteine + 0.0253397 DATP + 0.0261638 DCTP + 0.0261638 DGTP + 0.0253397 DTTP + 0.000215957 Flavin adenine dinucleotide oxidized + 0.00650293 Fe2+ + 0.00756142 Fe3+ + 0.254849 L-Glutamine + 0.254849 L-Glutamate + 0.59329 Glycine + 0.208303 GTP + 47.0666 H2O + 0.0917461 L-Histidine + 0.281354 L-Isoleucine + 0.189029 Potassium + 0.436303 L-Leucine + 0.332324 L-Lysine + 0.148832 L-Methionine + 0.00840103 Magnesium + 0.000215957 5,10-Methylenetetrahydrofolate + 0.000669178 Mn2+ + 9.68419e-05 Menaquinol 8 + 0.00177318 Nicotinamide adenine dinucleotide + 0.000432883 Nicotinamide adenine dinucleotide phosphate + 0.179414 L-Phenylalanine + 0.214074 L-Proline + 0.000215957 Pyridoxal 5'-phosphate + 0.000215957 Riboflavin + 0.208977 L-Serine + 0.004201 Sulfate + 0.000215957 5,6,7,8-Tetrahydrofolate + 0.000215957 Thiamine diphosphate + 0.245675 L-Threonine + 0.0550478 L-Tryptophan + 0.133541 L-Tyrosine + 0.0968419 Undecaprenyl-diphospho-N-acetylmuramoyl-(N-acetylglucosamine)-L-ala-D-glu-meso-2,6-diaminopimeloyl-D-ala-D-ala + 0.139553 UTP + 0.409798 L-Valine + 0.000330231 Zinc → 52.2462 ADP + 52.2462 H+ + 52.242 Phosphate + 0.749462 Diphosphate  (cytosol)

3. Arsenate reductase (thioredoxin) (ASR2), EC 1.20.4.4
   Arsenate + Reduced thioredoxin → Arsenite + H2O + Oxidized thioredoxin  (cytosol)
   Genes: B7G68_RS12610

4. 3 hydroxyacyl CoA dehydratase  3 hydroxydodecanoyl CoA (ECOAH5_2)
   (S)-3-Hydroxydodecanoyl-CoA ⇌ H2O + Trans Dodec 2 enoyl CoA  (cytosol)
   Genes: B7G68_RS19360

5. Flavodoxin reductase (NADPH) (FLDR), EC 1.19.1.1, 1.19.1.
   H+ + Nicotinamide adenine dinucleotide phosphate - reduced + Flavodoxin (oxidized) - obsolete → Nicotinamide adenine dinucleotide phosphate + Flavodoxin (reduced) - obsolete  (cytosol)
   Genes: B7G68_RS05020 and B7G68_RS17810

6. Glutaredoxin reductase (GRXR), EC 1.8.4.2
   Glutaredoxin (oxidized) + 2 Reduced glutathione → Glutaredoxin (reduced) + Oxidized glutathione  (cytosol)
   Genes: grxC or grxD

7. SCYSSL (SCYSSL_1)
   2 Reduced glutathione + S-Sulfo-L-cysteine ⇌ L-Cysteine + Oxidized glutathione + H+ + Sulfite  (cytosol)

8. Glutathione peroxidase (GTHPe_1)
   Oxidized glutathione + 2 H2O ⇌ 2 Reduced glutathione + Hydrogen peroxide  (extracellular space)
   Genes: B7G68_RS10105

9. 3 hydroxyacyl CoA dehydrogenase  acetoacetyl CoA (HACD1_2)
   Acetoacetyl-CoA + H+ + Nicotinamide adenine dinucleotide - reduced ⇌ Nicotinamide adenine dinucleotide + S 3 Hydroxybutyryl CoA  (cytosol)
   Genes: B7G68_RS18775

10. 3 hydroxyacyl CoA dehydratase  3 hydroxybutanoyl CoA (ECOAH1_2)
   S 3 Hydroxybutyryl CoA ⇌ Crotonoyl-CoA + H2O  (cytosol)
   Genes: B7G68_RS19360

11. IMP cyclohydrolase (ICH), EC 3.5.4.10
   5-Formamido-1-(5-phospho-D-ribosyl)imidazole-4-carboxamide → H2O + IMP  (cytosol)
   Genes: purH

12. Acetohydroxy acid isomeroreductase (KARA1i), EC 1.1.1.86
   (S)-2-Acetolactate + H+ + Nicotinamide adenine dinucleotide phosphate - reduced → (R)-2,3-Dihydroxy-3-methylbutanoate + Nicotinamide adenine dinucleotide phosphate  (cytosol)
   Genes: WP_013078463.1

13. 3-ketoacyl-CoA thiolase (KAT2), EC 2.3.1.9
   3-Oxohexanoyl-CoA + Coenzyme A → Acetyl-CoA + Butanoyl-CoA  (cytosol)
   Genes: B7G68_RS02020 or B7G68_RS17385 or B7G68_RS18355

14. Hydroxymethylglutaryl CoA synthase (ir) (HMGCOASi), EC 2.3.3.10
   Acetoacetyl-CoA + Acetyl-CoA + H2O → Coenzyme A + H+ + Hydroxymethylglutaryl CoA  (cytosol)

15. 3-ketoacyl-CoA thiolase (KAT3), EC 2.3.1.9
   3-Oxooctanoyl-CoA + Coenzyme A → Acetyl-CoA + Hexanoyl-CoA (n-C6:0CoA)  (cytosol)
   Genes: B7G68_RS02020 or B7G68_RS18355

16. 3-ketoacyl-CoA thiolase (KAT4), EC 2.3.1.9
   3-Oxodecanoyl-CoA + Coenzyme A → Acetyl-CoA + Octanoyl-CoA (n-C8:0CoA)  (cytosol)
   Genes: B7G68_RS02020 or B7G68_RS18355

17. 3-ketoacyl-CoA thiolase (KAT5), EC 2.3.1.9
   3-Oxododecanoyl-CoA + Coenzyme A → Acetyl-CoA + Decanoyl-CoA (n-C10:0CoA)  (cytosol)
   Genes: B7G68_RS02020 or B7G68_RS18355

18. 3-ketoacyl-CoA thiolase (KAT6), EC 2.3.1.9
   3-Oxotetradecanoyl-CoA + Coenzyme A → Acetyl-CoA + Dodecanoyl-CoA (n-C12:0CoA)  (cytosol)
   Genes: B7G68_RS02020 or B7G68_RS18355

19. 3-ketoacyl-CoA thiolase (KAT7), EC 2.3.1.9
   3-Oxohexadecanoyl-CoA + Coenzyme A → Acetyl-CoA + Tetradecanoyl-CoA (n-C14:0CoA)  (cytosol)
   Genes: B7G68_RS02020 or B7G68_RS18355

20. Phosphoglycerate kinase (PGK_1)
   3-Phospho-D-glyceroyl phosphate + ADP ⇌ 3-Phospho-D-glycerate + ATP  (cytosol)
   Genes: B7G68_RS03415

Genes: ald, B7G68_RS12610, B7G68_RS19360, B7G68_RS05020, B7G68_RS17810, grxC, grxD, B7G68_RS10105, B7G68_RS18775, purH, WP_013078463.1, B7G68_RS02020, B7G68_RS17385, B7G68_RS18355, B7G68_RS03415